O-Antigen nucleotide sugar biosynthesis - Bacillus sp. Y1
KEGG pathway bacq00541
Organism: Bacillus sp. Y1 (Prokaryotes > Bacteria > Bacilli > Bacillus)
Projected from a reference pathway through KEGG orthologs, so not all of it need apply to this organism.
Class: Metabolism > Glycan biosynthesis and metabolism

GDP-L-Fuc biosynthesis, GDP-Man => GDP-L-Fuc (module M01016, complete in this genome):
1. GDP-mannose => GDP-4-dehydro-6-deoxy-D-mannose. GDP-mannose <=> GDP-4-dehydro-6-deoxy-D-mannose + H2O (R00888, EC 4.2.1.47). Catalysed by GDPmannose 4,6-dehydratase: gmd (DOE78_23110).
2. GDP-4-dehydro-6-deoxy-D-mannose => GDP-L-fucose. GDP-L-fucose + NADP+ <=> GDP-4-dehydro-6-deoxy-D-mannose + NADPH + H+ (R05692, EC 1.1.1.271). Catalysed by GDP-L-fucose synthase: DOE78_23115.

Further reactions:
UDP-N-acetyl-alpha-D-glucosamine => UDP-2-acetamido-4-dehydro-2,6-dideoxyglucose. UDP-N-acetyl-alpha-D-glucosamine <=> UDP-2-acetamido-4-dehydro-2,6-dideoxyglucose + H2O (R10266, EC 4.2.1.135). Catalysed by UDP-N-acetylglucosamine 4,6-dehydratase: DOE78_20530, DOE78_23065.
UDP-glucose => UDP-glucuronate. UDP-glucose + H2O + 2 NAD+ <=> UDP-glucuronate + 2 NADH + 2 H+ (R00286, EC 1.1.1.22). Catalysed by UDPglucose 6-dehydrogenase: DOE78_23215, DOE78_24110, DOE78_24175.
D-glycero-beta-D-manno-Heptose 1,7-bisphosphate => D-glycero-beta-D-manno-Heptose 1-phosphate. D-glycero-beta-D-manno-Heptose 1,7-bisphosphate + H2O <=> D-glycero-beta-D-manno-Heptose 1-phosphate + Orthophosphate (R05647, EC 3.1.3.82). Catalysed by D-glycero-D-manno-heptose 1,7-bisphosphate phosphatase: DOE78_19920.
UDP-N-acetyl-alpha-D-glucosamine => UDP-N-acetyl-2-amino-2-deoxy-D-glucuronate. UDP-N-acetyl-alpha-D-glucosamine + 2 NAD+ + H2O <=> UDP-N-acetyl-2-amino-2-deoxy-D-glucuronate + 2 NADH + 2 H+ (R00421, EC 1.1.1.136). Catalysed by UDP-N-acetyl-D-glucosamine dehydrogenase: DOE78_09590, DOE78_09665, DOE78_23005.
UDP-N-acetyl-2-amino-2-deoxy-D-glucuronate => UDP-2-acetamido-2-deoxy-alpha-D-ribo-hex-3-uluronate. UDP-N-acetyl-2-amino-2-deoxy-D-glucuronate + NAD+ <=> UDP-2-acetamido-2-deoxy-alpha-D-ribo-hex-3-uluronate + NADH + H+ (R10140, EC 1.1.1.335). Catalysed by UDP-N-acetyl-2-amino-2-deoxyglucuronate dehydrogenase: DOE78_22820.
D-glycero-alpha-D-manno-Heptose 1,7-bisphosphate => D-glycero-alpha-D-manno-Heptose 1-phosphate. D-glycero-alpha-D-manno-Heptose 1,7-bisphosphate + H2O <=> D-glycero-alpha-D-manno-Heptose 1-phosphate + Orthophosphate (R09771, EC 3.1.3.83). Catalysed by D-glycero-D-manno-heptose 1,7-bisphosphate phosphatase: DOE78_19920.
D-Mannose 1-phosphate <=> GDP-mannose. GTP + D-Mannose 1-phosphate <=> Diphosphate + GDP-mannose (R00885, EC 2.7.7.13). Catalysed by mannose-1-phosphate guanylyltransferase: DOE78_23100; mannose-1-phosphate guanylyltransferase / phosphomannomutase: DOE78_17175.
D-Glucose 1-phosphate <=> UDP-glucose. UTP + D-Glucose 1-phosphate <=> Diphosphate + UDP-glucose (R00289, EC 2.7.7.9). Catalysed by UTP--glucose-1-phosphate uridylyltransferase: galU (DOE78_20525), galU (DOE78_23290), galU (DOE78_24180).
N-Acetyl-alpha-D-glucosamine 1-phosphate => UDP-N-acetyl-alpha-D-glucosamine. UTP + N-Acetyl-alpha-D-glucosamine 1-phosphate <=> Diphosphate + UDP-N-acetyl-alpha-D-glucosamine (R00416, EC 2.7.7.23). Catalysed by bifunctional UDP-N-acetylglucosamine pyrophosphorylase / glucosamine-1-phosphate N-acetyltransferase: glmU (DOE78_00305).

Modules complete in this genome:
GDP-L-Fuc biosynthesis, GDP-Man => GDP-L-Fuc (M01016)
